Carbohydrate-active enzymes of one genome, by CAZy family (locus or protein name [GenBank protein]).
Glycoside Hydrolases (GH) in 189 proteins; GlycosylTransferases (GT) in 86 proteins; Polysaccharide Lyases (PL) in 10 proteins; Carbohydrate Esterases (CE) in 15 proteins; Carbohydrate-Binding Modules (CBM) in 22 proteins

GH1
  FKG96_16900 [QEL02418.1]
GH2
  FKG96_20435 [QEL03091.1]
  FKG96_20740 [QEL03150.1]
  FKG96_22995 [QEL03576.1]
  FKG96_20105 [QEL03029.1]
  FKG96_25930 [QEL04121.1]
  FKG96_26455 [QEL04216.1]
  FKG96_11730 [QEL01453.1]
  FKG96_04205 [QEL00036.1]
  FKG96_06465 [QEL00465.1]
  FKG96_06765 [QEL00522.1]
  FKG96_05715 [QEL00326.1]
  FKG96_08585 [QEL00863.1]
  FKG96_08635 [QEL00872.1]
  FKG96_08695 [QEL00883.1]
GH2+CBM57+CBM97
  FKG96_08535 [QEL00855.1]
GH3
  FKG96_04050 (BglX) [QEL04280.1]
  FKG96_13475 [QEL01772.1]
  FKG96_00705 [QEK99372.1]
  FKG96_00710 [QEK99373.1]
GH5
  FKG96_26460 [QEL04217.1]
  FKG96_10630 [QEL01247.1]
GH5+CBM6
  FKG96_20420 [QEL03088.1]
GH10
  FKG96_10685 [QEL01257.1]
GH13
  FKG96_16245 [QEL02294.1]
  FKG96_16240 [QEL02293.1]
  FKG96_25145 (TreZ) [QEL03979.1]
  FKG96_07945 [QEL04316.1]
  FKG96_07940 (TreS) [QEL00742.1]
GH13+GH77
  FKG96_25140 (TreY) [QEL03978.1]
GH15
  FKG96_03560 [QEK99916.1]
GH16
  FKG96_00750 [QEK99381.1]
  FKG96_01860 [QEK99593.1]
GH18
  FKG96_10885 [QEL01294.1]
GH20
  FKG96_16085 [QEL02266.1]
  FKG96_00120 [QEK99262.1]
  FKG96_00090 [QEK99256.1]
  FKG96_02365 [QEK99687.1]
GH23
  FKG96_23920 [QEL03753.1]
GH23+CBM50+CBM50
  FKG96_02675 [QEK99746.1]
GH25
  FKG96_14725 [QEL02008.1]
GH28
  FKG96_25985 [QEL04132.1]
  FKG96_25955 [QEL04126.1]
  FKG96_25890 [QEL04113.1]
  FKG96_08525 [QEL00853.1]
  FKG96_09445 [QEL01021.1]
  FKG96_11860 [QEL01475.1]
  FKG96_08620 [QEL00869.1]
GH29
  FKG96_14655 [QEL01994.1]
  FKG96_14650 [QEL01993.1]
  FKG96_18000 [QEL04399.1]
  FKG96_11710 [QEL04343.1]
  FKG96_26490 [QEL04223.1]
  FKG96_21275 [QEL03245.1]
  FKG96_10645 [QEL04336.1]
  FKG96_00085 [QEK99255.1]
  FKG96_05780 [QEL00339.1]
  FKG96_07875 [QEL00729.1]
  FKG96_11725 [QEL01452.1]
  FKG96_00430 [QEK99320.1]
  FKG96_11750 [QEL01455.1]
  FKG96_07140 [QEL00595.1]
  FKG96_00125 [QEK99263.1]
GH30
  FKG96_08795 [QEL04325.1]
GH31
  FKG96_23265 [QEL03628.1]
  FKG96_11740 [QEL04344.1]
  FKG96_16795 [QEL02399.1]
GH32
  FKG96_21735 [QEL03336.1]
GH33
  FKG96_06435 [QEL04300.1]
  FKG96_08600 [QEL04322.1]
  FKG96_20880 [QEL04423.1]
  FKG96_20870 [QEL03173.1]
  FKG96_23440 [QEL03661.1]
  FKG96_18945 [QEL02804.1]
GH36
  FKG96_17465 [QEL04396.1]
  FKG96_18785 [QEL02775.1]
GH37
  FKG96_03205 (TreF) [QEK99848.1]
GH38
  FKG96_19005 [QEL02816.1]
GH39
  FKG96_18915 [QEL02799.1]
GH42
  FKG96_10605 [QEL04335.1]
  FKG96_10590 [QEL01240.1]
GH43
  FKG96_10695 [QEL04338.1]
  FKG96_25975 [QEL04130.1]
  FKG96_22885 [QEL03556.1]
  FKG96_26445 [QEL04215.1]
  FKG96_20175 [QEL03043.1]
  FKG96_00725 [QEK99376.1]
  FKG96_07265 [QEL00618.1]
  FKG96_07870 [QEL00728.1]
  FKG96_04045 [QEL00008.1]
  FKG96_08575 [QEL00862.1]
  FKG96_02070 [QEK99634.1]
GH43+CBM32
  FKG96_20190 [QEL03046.1]
  FKG96_01990 [QEK99619.1]
GH43+CBM6
  FKG96_17925 [QEL02615.1]
GH43+CBM91
  FKG96_22990 [QEL03575.1]
  FKG96_11830 [QEL04347.1]
  FKG96_10660 [QEL01252.1]
  FKG96_10600 [QEL01242.1]
  FKG96_10670 [QEL01254.1]
GH43+GH43
  FKG96_00735 [QEK99378.1]
GH51
  FKG96_18885 [QEL02794.1]
  FKG96_02075 [QEK99635.1]
  FKG96_02080 [QEK99636.1]
GH73
  FKG96_14435 [QEL04373.1]
GH73+CBM50
  FKG96_00615 [QEK99355.1]
  FKG96_00610 [QEK99354.1]
GH78
  FKG96_25740 [QEL04087.1]
  FKG96_25935 [QEL04122.1]
  FKG96_25735 [QEL04086.1]
  FKG96_25845 [QEL04107.1]
  FKG96_08625 [QEL00870.1]
  FKG96_08590 [QEL00864.1]
  FKG96_08690 [QEL00882.1]
GH88
  FKG96_19705 [QEL02951.1]
  FKG96_21270 [QEL03244.1]
  FKG96_11330 [QEL01377.1]
  FKG96_11755 [QEL01456.1]
  FKG96_00410 [QEK99316.1]
  FKG96_00435 [QEK99321.1]
GH92
  FKG96_20455 [QEL03095.1]
  FKG96_20710 [QEL03144.1]
  FKG96_07145 [QEL04306.1]
  FKG96_26025 [QEL04140.1]
  FKG96_18675 [QEL02755.1]
  FKG96_20735 [QEL03149.1]
  FKG96_18645 [QEL04404.1]
  FKG96_18995 [QEL02814.1]
  FKG96_24405 [QEL03837.1]
  FKG96_08140 [QEL00779.1]
  FKG96_07155 [QEL00597.1]
  FKG96_09130 [QEL00960.1]
GH95
  FKG96_17905 [QEL02612.1]
  FKG96_22420 [QEL03467.1]
  FKG96_11820 [QEL01468.1]
  FKG96_00045 [QEK99247.1]
  FKG96_08530 [QEL00854.1]
  FKG96_11735 [QEL01454.1]
GH97
  FKG96_02060 [QEK99632.1]
GH105
  FKG96_25870 [QEL04110.1]
  FKG96_25990 [QEL04133.1]
  FKG96_11865 [QEL01476.1]
  FKG96_01700 [QEK99564.1]
  FKG96_10930 [QEL01303.1]
  FKG96_00745 [QEK99380.1]
GH106
  FKG96_26010 [QEL04137.1]
  FKG96_25745 [QEL04088.1]
  FKG96_25860 [QEL04108.1]
  FKG96_08735 [QEL00891.1]
GH109
  FKG96_25445 [QEL04032.1]
  FKG96_14250 [QEL01919.1]
GH115
  FKG96_25980 [QEL04131.1]
  FKG96_10665 [QEL01253.1]
GH116
  FKG96_26520 [QEL04229.1]
GH117
  FKG96_25900 [QEL04115.1]
GH123
  FKG96_18690 [QEL02758.1]
  FKG96_24355 [QEL04442.1]
  FKG96_04135 [QEL00025.1]
GH125
  FKG96_11515 [QEL01414.1]
GH127
  FKG96_08740 [QEL04324.1]
  FKG96_21350 [QEL03260.1]
GH130
  FKG96_21805 [QEL03350.1]
  FKG96_07500 [QEL00661.1]
GH137
  FKG96_08630 [QEL00871.1]
GH138
  FKG96_08660 [QEL00876.1]
GH140
  FKG96_08570 [QEL04320.1]
GH141
  FKG96_08645 [QEL04323.1]
GH142
  FKG96_08520 [QEL00852.1]
GH143
  FKG96_08580 [QEL04321.1]
GH144
  FKG96_08950 [QEL00930.1]
  FKG96_04040 [QEL00007.1]
GH146
  FKG96_18890 [QEL02795.1]
  FKG96_01630 [QEK99551.1]
GH147
  FKG96_20745 [QEL03151.1]
GH154
  FKG96_24460 [QEL03848.1]
GH171
  FKG96_14110 [QEL01891.1]
GH172
  FKG96_26545 [QEL04460.1]
  FKG96_21740 [QEL03337.1]
GH176
  FKG96_13990 [QEL01868.1]
GH177
  FKG96_15055 [QEL02071.1]
  FKG96_25855 [QEL04454.1]
GHnc
  FKG96_19455 [QEL02902.1]
  FKG96_06865 [QEL00542.1]
GT1
  FKG96_15790 [QEL02208.1]
  FKG96_15795 [QEL02209.1]
  FKG96_16905 [QEL02419.1]
GT2
  FKG96_19575 [QEL02925.1]
  FKG96_19580 [QEL02926.1]
  FKG96_23230 [QEL03621.1]
  FKG96_23225 [QEL03620.1]
  FKG96_05875 [QEL04294.1]
  FKG96_16325 [QEL02308.1]
  FKG96_13615 [QEL01799.1]
  FKG96_19550 [QEL02920.1]
  FKG96_19570 [QEL02924.1]
  FKG96_20775 [QEL03155.1]
  FKG96_06615 [QEL00495.1]
  FKG96_05895 [QEL00359.1]
  FKG96_05065 [QEL00199.1]
  FKG96_04820 [QEL00152.1]
  FKG96_06980 [QEL00564.1]
  FKG96_09195 [QEL00973.1]
  FKG96_07195 [QEL00604.1]
  FKG96_09205 [QEL00975.1]
  FKG96_06620 (fragment) [QEL00496.1]
  FKG96_09230 [QEL00980.1]
  FKG96_06955 [QEL00559.1]
  FKG96_07225 [QEL00610.1]
  FKG96_06650 [QEL00501.1]
  FKG96_05885 [QEL00357.1]
  FKG96_09390 [QEL01012.1]
  FKG96_05080 [QEL00202.1]
  FKG96_09200 [QEL00974.1]
  FKG96_09215 [QEL00977.1]
GT4
  FKG96_06005 (fragment) [QEL04295.1]
  FKG96_19625 [QEL02935.1]
  FKG96_13995 [QEL01869.1]
  FKG96_16860 [QEL02411.1]
  FKG96_06640 [QEL04301.1]
  FKG96_16135 [QEL02274.1]
  FKG96_16850 [QEL02409.1]
  FKG96_16350 [QEL02313.1]
  FKG96_07025 [QEL00573.1]
  FKG96_07215 [QEL00608.1]
  FKG96_07510 [QEL00663.1]
  FKG96_06635 [QEL00499.1]
  FKG96_07015 [QEL00571.1]
  FKG96_07030 [QEL00574.1]
  FKG96_07205 [QEL00606.1]
  FKG96_05990 [QEL00378.1]
  FKG96_05985 [QEL00377.1]
  FKG96_06655 (WcaI) [QEL00502.1]
  FKG96_09165 [QEL00967.1]
  FKG96_05860 [QEL00353.1]
  FKG96_05010 (BshA) [QEL00188.1]
  FKG96_07505 [QEL00662.1]
GT5
  FKG96_23255 [QEL03626.1]
  FKG96_05120 (fragment) [QEL00210.1]
GT6
  FKG96_09225 [QEL00979.1]
GT9
  FKG96_16335 [QEL02310.1]
  FKG96_16130 [QEL02273.1]
  FKG96_09175 [QEL00969.1]
GT11
  FKG96_09220 [QEL00978.1]
  FKG96_09240 [QEL00982.1]
GT19
  FKG96_23445 [QEL03662.1]
GT20
  FKG96_10370 (GgpS) [QEL01196.1]
  FKG96_03565 [QEK99917.1]
GT28
  FKG96_24220 (MurG) [QEL03803.1]
GT30
  FKG96_02190 [QEK99656.1]
GT51
  FKG96_13375 [QEL01756.1]
  FKG96_23765 [QEL03723.1]
  FKG96_17730 (PbpC) [QEL02578.1]
  FKG96_08485 (MtgA) [QEL00846.1]
  FKG96_03775 [QEK99957.1]
GT119
  FKG96_08880 (RodA) [QEL00916.1]
  FKG96_24225 [QEL03804.1]
GT122
  FKG96_05865 [QEL00354.1]
GTnc
  FKG96_19585 [QEL02927.1]
  FKG96_22505 [QEL03484.1]
  FKG96_19545 [QEL02919.1]
  FKG96_17265 [QEL02489.1]
  FKG96_16330 [QEL02309.1]
  FKG96_05075 [QEL00201.1]
  FKG96_06625 [QEL00497.1]
  FKG96_06990 [QEL00566.1]
  FKG96_09660 [QEL01061.1]
  FKG96_07220 [QEL00609.1]
  FKG96_12430 (fragment) [QEL01579.1]
GTnc+GTnc
  FKG96_09210 [QEL00976.1]
PL1
  FKG96_25895 [QEL04114.1]
  FKG96_02935 [QEL04270.1]
  FKG96_10235 [QEL04333.1]
  FKG96_07715 (fragment) [QEL00700.1]
  FKG96_08560 [QEL00860.1]
PL10
  FKG96_11825 (PelA) [QEL01469.1]
PL22
  FKG96_25905 [QEL04116.1]
PL38
  FKG96_15075 [QEL02074.1]
  FKG96_11745 [QEL04345.1]
PL42
  neuraminidase [QEK99377.1]
CE7
  FKG96_25940 [QEL04123.1]
CE8
  FKG96_11815 [QEL01467.1]
  FKG96_11835 [QEL01470.1]
CE9
  FKG96_17690 (NagA) [QEL02570.1]
  FKG96_11645 (NagA) [QEL01439.1]
CE11
  FKG96_04650 [QEL00120.1]
CE12
  FKG96_25875 [QEL04455.1]
  FKG96_02945 [QEK99798.1]
  FKG96_11810 [QEL01466.1]
CE14
  FKG96_12795 (Bshb1) [QEL01648.1]
CE19
  FKG96_08605 [QEL00866.1]
CE20
  FKG96_18895 [QEL04407.1]
  FKG96_10690 [QEL04337.1]
  FKG96_10610 [QEL01243.1]
  FKG96_08745 [QEL00892.1]
CBM13+CBM13+GHnc
  FKG96_18990 [QEL02813.1]
CBM35
  FKG96_12905 [QEL01669.1]
CBM40+GH13
  FKG96_16190 (TreZ) [QEL02285.1]
CBM48+GH13
  FKG96_25150 (GlgX) [QEL03980.1]
  FKG96_23260 (GlgB) [QEL03627.1]
  FKG96_07935 (GlgB) [QEL00741.1]
CBM50
  FKG96_21085 [QEL03211.1]
CBMnc
  FKG96_11170 [QEL01345.1]

Name of this entry: Olivibacter sp. LS-1.